A KEGG organism pathway
Organism: Prevotella intermedia (Prokaryotes > Bacteria > Bacteroidota > Prevotella)
Genes are placed on KEGG's reference pathway by orthology. The organism may not use every step.

[Reaction sequence 1]
Step 1: L-Glutamine => Carbamoyl phosphate. 2 ATP + L-Glutamine + HCO3- + H2O <=> 2 ADP + Orthophosphate + L-Glutamate + Carbamoyl phosphate (R00575, EC 6.3.5.5). Catalysed by carbamoyl-phosphate synthase large subunit: carB (PIN17_A1327); carbamoyl-phosphate synthase small subunit: carA (PIN17_A1328).
Step 2: Carbamoyl phosphate => N-Carbamoyl-L-aspartate. Carbamoyl phosphate + L-Aspartate <=> Orthophosphate + N-Carbamoyl-L-aspartate (R01397, EC 2.1.3.2). Catalysed by aspartate carbamoyltransferase catalytic subunit: pyrB (PIN17_0071); aspartate carbamoyltransferase regulatory subunit: pyrI (PIN17_0072).
Step 3: N-Carbamoyl-L-aspartate <=> (S)-Dihydroorotate. (S)-Dihydroorotate + H2O <=> N-Carbamoyl-L-aspartate (R01993, EC 3.5.2.3). Catalysed by dihydroorotase: PIN17_0132.
Step 4: (S)-Dihydroorotate <=> Orotate. (S)-Dihydroorotate + NAD+ <=> Orotate + H+ + NADH (R01869, EC 1.3.1.14). Catalysed by dihydroorotate dehydrogenase electron transfer subunit: PIN17_A1154; dihydroorotate dehydrogenase (NAD+) catalytic subunit: PIN17_A1155.
Step 5: Orotate + 5-Phospho-alpha-D-ribose 1-diphosphate <=> Orotidine 5'-phosphate. Orotidine 5'-phosphate + Diphosphate <=> Orotate + 5-Phospho-alpha-D-ribose 1-diphosphate (R01870, EC 2.4.2.10). Catalysed by orotate phosphoribosyltransferase: pyrE (PIN17_A0589).
Step 6: Orotidine 5'-phosphate => UMP. Orotidine 5'-phosphate <=> UMP + CO2 (R00965, EC 4.1.1.23). Catalysed by orotidine-5'-phosphate decarboxylase: pyrF (PIN17_A1653).

[Reaction sequence 2 (genes listed for only part of it)]
Step 1: UMP <=> UDP. ATP + UMP <=> ADP + UDP (R00158, EC 2.7.4.22). Catalysed by uridylate kinase: pyrH (PIN17_A1946).
Step 2: UDP <=> UTP. Reaction R00156. No gene is listed for this step.
Step 3: UTP => CTP. ATP + UTP + Ammonia <=> ADP + Orthophosphate + CTP (R00571, EC 6.3.4.2). Catalysed by CTP synthase: pyrG (PIN17_A1791). Alternatively: ATP + UTP + L-Glutamine + H2O <=> ADP + Orthophosphate + CTP + L-Glutamate (R00573, EC 6.3.4.2). Catalysed by CTP synthase: pyrG.
Step 4: CTP <=> CDP. Reaction R00570. No gene is listed for this step.

[Further reactions]
- dUTP => dUMP. dUTP + H2O <=> dUMP + Diphosphate (R02100, EC 3.6.1.23). Catalysed by dUTP diphosphatase: dut (PIN17_A0751).
- dUMP => dTMP. dUMP + 5,10-Methylenetetrahydrofolate <=> Dihydrofolate + dTMP (R02101, EC 2.1.1.45). Catalysed by thymidylate synthase: thyA_1 (PIN17_A0044), thyA_2 (PIN17_A0895), thyA_3 (PIN17_A1507).
- 3-Oxopropanoate => 3-Hydroxypropanoate. 3-Hydroxypropanoate + NADP+ <=> 3-Oxopropanoate + NADPH + H+ (R09289, EC 1.1.1.-). Catalysed by 3-hydroxy acid dehydrogenase / malonic semialdehyde reductase: PIN17_0329.
- Uracil => UMP. UMP + Diphosphate <=> Uracil + 5-Phospho-alpha-D-ribose 1-diphosphate (R00966, EC 2.4.2.9). Catalysed by uracil phosphoribosyltransferase: PIN17_A0307.
- UMP => Uridine. UMP + H2O <=> Uridine + Orthophosphate (R00963, EC 3.1.3.5). Catalysed by 5'-nucleotidase: PIN17_A1035; 5'/3'-nucleotidase: surE (PIN17_A0110).
- Uridine => UMP. ATP + Uridine <=> ADP + UMP (R00964, EC 2.7.1.48). Catalysed by uridine kinase: PIN17_A0639, udk (PIN17_A1417).
- Uridine => UMP. UTP + Uridine <=> UDP + UMP (R00967). Catalysed by uridine kinase: PIN17_A0639, udk.
- Uridine => UMP. GTP + Uridine <=> GDP + UMP (R00968, EC 2.7.1.48). Catalysed by uridine kinase: PIN17_A0639, udk.
- Uridine => UMP. ITP + Uridine <=> IDP + UMP (R00970). Catalysed by uridine kinase: PIN17_A0639, udk.
- Uridine <=> Uracil. Uridine + Orthophosphate <=> Uracil + alpha-D-Ribose 1-phosphate (R01876, EC 2.4.2.3). Catalysed by uridine phosphorylase: PIN17_A1470.
- Uridine => UMP. dGTP + Uridine <=> dGDP + UMP (R01880). Catalysed by uridine kinase: PIN17_A0639, udk.
- Uridine => UMP. dTTP + Uridine <=> dTDP + UMP (R02097). Catalysed by uridine kinase: PIN17_A0639, udk.
- Uridine => UMP. dCTP + Uridine <=> dCDP + UMP (R02327). Catalysed by uridine kinase: PIN17_A0639, udk.
- Uridine => UMP. dUTP + Uridine <=> dUDP + UMP (R02332). Catalysed by uridine kinase: PIN17_A0639, udk.
- dUMP => Deoxyuridine. dUMP + H2O <=> Deoxyuridine + Orthophosphate (R02102, EC 3.1.3.5). Catalysed by 5'-nucleotidase: PIN17_A1035; 5'/3'-nucleotidase: surE.
- Deoxyuridine => dUMP. ATP + Deoxyuridine <=> ADP + dUMP (R02099, EC 2.7.1.21). Catalysed by thymidine kinase: tdk (PIN17_A1240).
- Deoxyuridine <=> Uracil. Deoxyuridine + Orthophosphate <=> Uracil + 2-Deoxy-D-ribose 1-phosphate (R02484, EC 2.4.2.3). Catalysed by uridine phosphorylase: PIN17_A1470.
- dTMP => Thymidine. dTMP + H2O <=> Thymidine + Orthophosphate (R01569, EC 3.1.3.5). Catalysed by 5'-nucleotidase: PIN17_A1035; 5'/3'-nucleotidase: surE.
- Thymidine => dTMP. ATP + Thymidine <=> ADP + dTMP (R01567, EC 2.7.1.21). Catalysed by thymidine kinase: tdk.
- dTTP => dTMP. dTTP + H2O <=> dTMP + Diphosphate (R11323, EC 3.6.1.-). Catalysed by nucleoside triphosphate pyrophosphatase: maf (PIN17_0319).
- UTP => UMP. UTP + H2O <=> UMP + Diphosphate (R00662, EC 3.6.1.-). Catalysed by nucleoside triphosphate pyrophosphatase: maf.
- UTP => dUTP. UTP + Formate <=> dUTP + CO2 + H2O (R11635, EC 1.1.98.6). Catalysed by ribonucleoside-triphosphate reductase (formate): nrdD (PIN17_0376).
- CTP => CMP. CTP + H2O <=> CMP + Diphosphate (R00515, EC 3.6.1.-). Catalysed by nucleoside triphosphate pyrophosphatase: maf.
- Cytidine => CMP. ATP + Cytidine <=> ADP + CMP (R00513, EC 2.7.1.48). Catalysed by uridine kinase: PIN17_A0639, udk.
- CMP => Cytidine. CMP + H2O <=> Cytidine + Orthophosphate (R00511, EC 3.1.3.5). Catalysed by 5'-nucleotidase: PIN17_A1035; 5'/3'-nucleotidase: surE.
- Cytidine => CMP. UTP + Cytidine <=> UDP + CMP (R00516). Catalysed by uridine kinase: PIN17_A0639, udk.
- CMP <=> CDP. ATP + CMP <=> ADP + CDP (R00512, EC 2.7.4.25). Catalysed by CMP/dCMP kinase: cmk (PIN17_0228).
- dCMP => dUMP. dCMP + H2O <=> dUMP + Ammonia (R01663, EC 3.5.4.12). Catalysed by dCMP deaminase: PIN17_A1313.
- dCMP => Deoxycytidine. dCMP + H2O <=> Deoxycytidine + Orthophosphate (R01664, EC 3.1.3.5). Catalysed by 5'-nucleotidase: PIN17_A1035; 5'/3'-nucleotidase: surE.
- Deoxycytidine => dCMP. ATP + Deoxycytidine <=> ADP + dCMP (R01666, EC 2.7.1.74). Catalysed by deoxyadenosine/deoxycytidine kinase: PIN17_0289, PIN17_0290.
- dCMP <=> dCDP. ATP + dCMP <=> ADP + dCDP (R01665, EC 2.7.4.25). Catalysed by CMP/dCMP kinase: cmk.
- Deoxycytidine => Deoxyuridine. Deoxycytidine + H2O <=> Deoxyuridine + Ammonia (R02485, EC 3.5.4.5). Catalysed by cytidine deaminase: cdd (PIN17_A0347).
- Cytidine => CMP. GTP + Cytidine <=> GDP + CMP (R00517, EC 2.7.1.48). Catalysed by uridine kinase: PIN17_A0639, udk.
- Cytidine => CMP. dATP + Cytidine <=> dADP + CMP (R01548). Catalysed by uridine kinase: PIN17_A0639, udk.
- Cytidine => Uridine. Cytidine + H2O <=> Uridine + Ammonia (R01878, EC 3.5.4.5). Catalysed by cytidine deaminase: cdd.
- Cytidine => CMP. dGTP + Cytidine <=> dGDP + CMP (R02091). Catalysed by uridine kinase: PIN17_A0639, udk.
- Cytidine => CMP. dCTP + Cytidine <=> dCDP + CMP (R02371). Catalysed by uridine kinase: PIN17_A0639, udk.
- Cytidine => CMP. dUTP + Cytidine <=> dUDP + CMP (R02372). Catalysed by uridine kinase: PIN17_A0639, udk.
- CTP => dCTP. CTP + Formate <=> dCTP + CO2 + H2O (R11636, EC 1.1.98.6). Catalysed by ribonucleoside-triphosphate reductase (formate): nrdD.
- 2',3'-Cyclic UMP => 3'-UMP. 2',3'-Cyclic UMP + H2O <=> 3'-UMP (R03538, EC 3.1.4.16). Catalysed by 2',3'-cyclic-nucleotide 2'-phosphodiesterase / 3'-nucleotidase: PIN17_A1181.
- 3'-UMP => Uridine. 3'-UMP + H2O <=> Uridine + Orthophosphate (R01877, EC 3.1.3.6). Catalysed by 2',3'-cyclic-nucleotide 2'-phosphodiesterase / 3'-nucleotidase: PIN17_A1181; 5'/3'-nucleotidase: surE.
- 2',3'-Cyclic CMP => 3'-CMP. 2',3'-Cyclic CMP + H2O <=> 3'-CMP (R03929, EC 3.1.4.16). Catalysed by 2',3'-cyclic-nucleotide 2'-phosphodiesterase / 3'-nucleotidase: PIN17_A1181.
- 3'-CMP => Cytidine. 3'-CMP + H2O <=> Cytidine + Orthophosphate (R02370, EC 3.1.3.6). Catalysed by 2',3'-cyclic-nucleotide 2'-phosphodiesterase / 3'-nucleotidase: PIN17_A1181; 5'/3'-nucleotidase: surE.

[Compounds on the reference map, across all species]
UDP; DNA; RNA; CMP; CTP; L-Glutamine; UTP; Urea; beta-Alanine; UMP; Uracil; CDP; 5-Phospho-alpha-D-ribose 1-diphosphate; Carbamoyl phosphate; Thymine; Thymidine; 3-Oxopropanoate; dCMP; Orotate; Uridine; (S)-Dihydroorotate; dTDP; dTMP; dUMP; Cytosine; Malonate; 5,6-Dihydrouracil; N-Carbamoyl-L-aspartate; dCTP; dTTP; dUTP; Cytidine; Deoxyuridine; 2-Deoxy-D-ribose 1-phosphate; dCDP; Barbiturate; Deoxycytidine; 3',5'-Cyclic CMP; 3-Hydroxypropanoate; Orotidine 5'-phosphate; Pseudouridine 5'-phosphate; (R)-3-Amino-2-methylpropanoate; dUDP; 3'-UMP; Carbamate; Pseudouridine; Methylmalonate; 2',3'-Cyclic CMP; 2',3'-Cyclic UMP; 5-Methylcytosine; 3-Ureidopropionate; 5-Hydroxymethyldeoxycytidylate; 5-Methylbarbiturate; 3'-CMP; P1,P4-Bis(5'-uridyl) tetraphosphate; 2'-Deoxy-5-hydroxymethylcytidine-5'-diphosphate; 2'-Deoxy-5-hydroxymethylcytidine-5'-triphosphate; 3-Oxo-3-ureidopropanoate; (Z)-3-Ureidoacrylate peracid; (Z)-3-Peroxyaminoacrylate; Aminoacrylate; Ureidoacrylate; 3-Oxo-3-ureidoisobutyrate; (R)-5,6-Dihydrothymine; (R)-3-Ureidoisobutyrate; 3',5'-Cyclic UMP

Name of this pathway: Pyrimidine metabolism - Prevotella intermedia
KEGG pathway pit00240
Class: Metabolism > Nucleotide metabolism

[Modules complete in this genome]
- De novo pyrimidine biosynthesis, glutamine (+ PRPP) => UMP (M00051)

[Related pathways]
- Pentose phosphate pathway; Arginine biosynthesis; Alanine, aspartate and glutamate metabolism; Valine, leucine and isoleucine degradation; beta-Alanine metabolism
